# Protein biosynthesis > organelle machinery > plastidial ribosome > plastidial ribosome-associated proteins > ribosome biogenesis factor (PAC)

Organism: Tarenaya hassleriana
Source: MapMan bin assignment (PLAZA 5.0)

Genes assigned to this bin (1):
- THA.LOC104823056

Identifier: 17.7.2.3.2
Parent bin: Protein biosynthesis > organelle machinery > plastidial ribosome > plastidial ribosome-associated proteins
